AGORA2 Clostridium colicanis 209318: Citric acid cycle
Organism: Clostridium colicanis 209318
8 reactions and 7 genes.

1. aconitase (half-reaction A, Citrate hydro-lyase) (ACONTa), EC 4.2.1.3
   Citrate ⇌ cis-Aconitate + H2O  (cytosol)
   Genes: HMPREF1092_RS12395 and unknown gene

2. aconitase (half-reaction B, Isocitrate hydro-lyase) (ACONTb), EC 4.2.1.3
   cis-Aconitate + H2O ⇌ Isocitrate  (cytosol)
   Genes: HMPREF1092_RS12395 and unknown gene

3. Citrate Lyase (CITL), EC 4.1.3.6
   Citrate → Acetate + Oxaloacetate  (cytosol)
   Genes: HMPREF1092_RS01100 or HMPREF1092_RS01105 or HMPREF1092_RS01095

4. phosphoenolpyruvate carboxykinase (PPCKr), EC 4.1.1.49
   ATP + Oxaloacetate ⇌ ADP + CO2 + Phosphoenolpyruvate  (cytosol)
   Genes: HMPREF1092_RS08155

5. fumarate reductase (FRD2), EC 1.3.99.1
   Fumarate + Menaquinol 8 → Menaquinone 8 + Succinate  (cytosol)

6. fumarate reductase (FRD3), EC 1.3.99.1
   2-Demethylmenaquinol 8 + Fumarate → 2-Demethylmenaquinone 8 + Succinate  (cytosol)

7. fumarate reductase (FRD7), EC 1.3.99.1
   Fumarate + Ubiquinol-8 → Ubiquinone-8 + Succinate  (cytosol)

8. Fumarase (FUM), EC 4.2.1.2
   Fumarate + H2O ⇌ L-malate  (cytosol)
   Genes: HMPREF1092_RS11585 or HMPREF1092_RS11590

Genes: HMPREF1092_RS12395, HMPREF1092_RS01100, HMPREF1092_RS01105, HMPREF1092_RS01095, HMPREF1092_RS11585, HMPREF1092_RS11590, HMPREF1092_RS08155